IMP biosynthesis via salvage pathway in Mycoplana dimorpha

Class: Purine metabolism. Proteins placed by automatic annotation (unreviewed entries).

Sub-pathway: IMP from hypoxanthine
Step 1 of 1: hypoxanthine phosphoribosyltransferase (EC 2.4.2.8). Genes: C7449_103575 (A0A2T5BC49)
  GMP + diphosphate = guanine + 5-phospho-alpha-D-ribose 1-diphosphate [RHEA:25424]
  IMP + diphosphate = hypoxanthine + 5-phospho-alpha-D-ribose 1-diphosphate [RHEA:17973]
